(R,R)-butane-2,3-diol biosynthesis in Vagococcus vulneris

Class: Polyol metabolism. Proteins placed by automatic annotation (unreviewed entries).

Sub-pathway: (R,R)-butane-2,3-diol from pyruvate
Step 2 of 3: acetolactate decarboxylase (EC 4.1.1.5). Genes: CBF37_09160 (A0A429ZWG8)
  (2S)-2-acetolactate + H(+) = (R)-acetoin + CO2 [RHEA:21580]
